Molybdopterin biosynthesis in Kineosporiaceae bacterium SCSIO 59966

Genome GCA_020881835.1 (Actinomycetota); 10 of 12 orthologous groups present.

- ModA, ABC-type molybdate transport system, periplasmic component (COG0725): HJG43_09935 (UER54806.1, 270 aa)
- ModB, ABC-type molybdate transport system, permease component (COG4149): HJG43_09940 (UER54807.1, 225 aa)
- MoaA, GTP 3',8-cyclase MoaA (COG2896; EC 4.1.99.22): HJG43_12370 (UER55945.1, 344 aa)
- MoaC, Molybdenum cofactor biosynthesis enzyme MoaC (COG0315; EC 4.6.1.17): HJG43_11940 (UER55130.1, 157 aa)
- MoaE, Molybdopterin synthase catalytic subunit MoaE (COG0314; EC 2.8.1.12): HJG43_12410 (UER55948.1, 137 aa)
- MoaD, Molybdopterin synthase sulfur carrier subunit MoaD (COG1977; EC 2.8.1.12): HJG43_12375 (UER55946.1, 93 aa)
- MobA, Molybdopterin-guanine dinucleotide biosynthesis protein A (COG0746; EC 2.7.7.77): HJG43_00390 (UER53263.1, 212 aa)
- ThiF, Molybdopterin biosynthesis adenylyltransferase (COG0476; EC 2.7.7.80): HJG43_11115 (UER54998.1, 382 aa)
- MoeA, Molybdopterin Mo-transferase (COG0303; EC 2.10.1.1): HJG43_11945 (UER55131.1, 408 aa)
- MoaB, Molybdopterin adenylyltransferase MoaB/MogA (COG0521; EC 2.7.7.75): HJG43_11935 (UER55937.1, 165 aa)
Not found in this genome: ModC (COG4148), MobB (COG1763)
